Pathway: Alanine, aspartate and glutamate metabolism - Thermoanaerobacter pseudethanolicus
KEGG pathway tpd00250
Organism: Thermoanaerobacter pseudethanolicus (Prokaryotes > Bacteria > Clostridia > Thermoanaerobacter)
Projected from a reference pathway through KEGG orthologs, so not all of it need apply to this organism.
Class: Metabolism > Amino acid metabolism

Reactions
  L-Glutamate <=> Ammonia + 2-Oxoglutarate. L-Glutamate + NAD+ + H2O <=> 2-Oxoglutarate + Ammonia + NADH + H+ (R00243, EC 1.4.1.2). Catalysed by glutamate dehydrogenase: Teth39_1154.
  L-Glutamate <=> Ammonia + 2-Oxoglutarate. L-Glutamate + NADP+ + H2O <=> 2-Oxoglutarate + Ammonia + NADPH + H+ (R00248, EC 1.4.1.13). Catalysed by glutamate synthase (NADPH) small chain: Teth39_0216, Teth39_1730.
  L-Glutamine + 2-Oxoglutarate => L-Glutamate. 2 L-Glutamate + NADP+ <=> L-Glutamine + 2-Oxoglutarate + NADPH + H+ (R00114, EC 1.4.1.13). Catalysed by glutamate synthase (NADPH) small chain: Teth39_0216, Teth39_1730.
  L-Glutamate => L-Glutamine. ATP + L-Glutamate + Ammonia <=> ADP + Orthophosphate + L-Glutamine (R00253, EC 6.3.1.2). Catalysed by glutamine synthetase: Teth39_1496, Teth39_1666.
  L-Glutamine => Ammonia + L-Glutamate. L-Glutamine + H2O <=> L-Glutamate + Ammonia (R00256, EC 3.5.1.2, 6.3.5.5). Catalysed by carbamoyl-phosphate synthase large subunit: Teth39_0228; carbamoyl-phosphate synthase small subunit: Teth39_0227; phosphoribosylformylglycinamidine synthase subunit PurQ / glutaminase: Teth39_1714.
  L-Glutamine => Carbamoyl phosphate. 2 ATP + L-Glutamine + HCO3- + H2O <=> 2 ADP + Orthophosphate + L-Glutamate + Carbamoyl phosphate (R00575, EC 6.3.5.5). Catalysed by carbamoyl-phosphate synthase large subunit: Teth39_0228; carbamoyl-phosphate synthase small subunit: Teth39_0227.
  L-Glutamine => D-Glucosamine 6-phosphate. L-Glutamine + D-Fructose 6-phosphate <=> L-Glutamate + D-Glucosamine 6-phosphate (R00768, EC 2.6.1.16). Catalysed by glutamine---fructose-6-phosphate transaminase (isomerizing): Teth39_0472.
  L-Glutamine => 5-Phosphoribosylamine. 5-Phosphoribosylamine + Diphosphate + L-Glutamate <=> L-Glutamine + 5-Phospho-alpha-D-ribose 1-diphosphate + H2O (R01072, EC 2.4.2.14). Catalysed by amidophosphoribosyltransferase: Teth39_1712.
  Pyruvate => L-Alanine. L-Alanine + NAD+ + H2O <=> Pyruvate + Ammonia + NADH + H+ (R00396, EC 1.4.1.1). Catalysed by alanine dehydrogenase: Teth39_2099.
  L-Aspartate <=> Oxaloacetate. L-Aspartate + 2-Oxoglutarate <=> Oxaloacetate + L-Glutamate (R00355, EC 2.6.1.1). Catalysed by aspartate aminotransferase: Teth39_1184.
  L-Asparagine => L-Aspartate. L-Asparagine + H2O <=> L-Aspartate + Ammonia (R00485, EC 3.5.1.1). Catalysed by L-asparaginase: Teth39_1372.
  L-Aspartate => Fumarate. L-Aspartate <=> Fumarate + Ammonia (R00490, EC 4.3.1.1). Catalysed by aspartate ammonia-lyase: Teth39_0244.
  L-Aspartate <=> L-Asparagine. ATP + L-Aspartate + L-Glutamine + H2O <=> AMP + Diphosphate + L-Asparagine + L-Glutamate (R00578, EC 6.3.5.4). Catalysed by asparagine synthase (glutamine-hydrolysing): Teth39_1423, Teth39_1774.
  L-Aspartate => N6-(1,2-Dicarboxyethyl)-AMP. GTP + IMP + L-Aspartate <=> GDP + Orthophosphate + N6-(1,2-Dicarboxyethyl)-AMP (R01135, EC 6.3.4.4). Catalysed by adenylosuccinate synthase: Teth39_2248.
  N6-(1,2-Dicarboxyethyl)-AMP => Fumarate. N6-(1,2-Dicarboxyethyl)-AMP <=> Fumarate + AMP (R01083, EC 4.3.2.2). Catalysed by adenylosuccinate lyase: Teth39_1183.
  L-Aspartate => N-Carbamoyl-L-aspartate. Carbamoyl phosphate + L-Aspartate <=> Orthophosphate + N-Carbamoyl-L-aspartate (R01397, EC 2.1.3.2). Catalysed by aspartate carbamoyltransferase catalytic subunit: Teth39_1345.
  L-Aspartate => N-(L-Arginino)succinate. ATP + L-Citrulline + L-Aspartate <=> AMP + Diphosphate + N-(L-Arginino)succinate (R01954, EC 6.3.4.5). Catalysed by argininosuccinate synthase: Teth39_0229.
  N-(L-Arginino)succinate => Fumarate. N-(L-Arginino)succinate <=> Fumarate + L-Arginine (R01086, EC 4.3.2.1). Catalysed by argininosuccinate lyase: Teth39_0230.

Compounds on the reference map, across all species
Ammonia; Pyruvate; L-Glutamate; 2-Oxoglutarate; Oxaloacetate; L-Alanine; Succinate; L-Aspartate; L-Glutamine; Fumarate; L-Asparagine; Carbamoyl phosphate; Succinate semialdehyde; 4-Aminobutanoate; D-Glucosamine 6-phosphate; D-Aspartate; N-Carbamoyl-L-aspartate; 2-Oxoglutaramate; N-Acetyl-L-aspartate; 2-Oxosuccinamate; 5-Phosphoribosylamine; N-(L-Arginino)succinate; N6-(1,2-Dicarboxyethyl)-AMP; (S)-1-Pyrroline-5-carboxylate
